# Quorum sensing - Methylophaga nitratireducenticrescens
KEGG pathway mej02024
Organism: Methylophaga nitratireducenticrescens (Prokaryotes > Bacteria > other Gammaproteobacteria > Methylophaga)
Derived from the reference map by orthology, which does not show that the pathway is active here.
Class: Cellular Processes > Cellular community - prokaryotes

Quorum sensing (QS) is a regulatory system that allows bacteria to share information about cell density and adjust gene expression accordingly. All QS bacteria produce and release chemical signal molecules called autoinducers (AIs) that increase in concentration as a function of cell density. The most commonly studied AIs belong to one of the following three categories: acylated homoserine lactones, also referred to as AI-1, used by Gram-negative bacteria; peptide signals, used by Gram-positive bacteria; and AI-2, used by both Gram-negative and Gram-positive bacteria. QS can be divided into at least 4 steps: production of AIs by the bacterial cell; release of AIs, either actively or passively, into the surrounding environment; recognition of AIs by specific receptors; and leading to changes in gene regulation once they exceed a threshold concentration. The processes controlled by QS include virulence, competence, conjugation, antibiotic production, motility, sporulation, and biofilm formation.

Interactions and regulation (reference wiring, genes placed by orthology)
* Q7A_1957 [qseC]/Q7A_1585 [qseC] activates Q7A_1956 [qseB]/Q7A_1584 [qseB] and Q7A_1770 [kdpE] by phosphorylation.
* Q7A_2190 [ACSL]/Q7A_1984 [ACSL] is linked to Q7A_829 [rpfC] via cis-11-Methyl-2-dodecenoic acid.
* Q7A_829 [rpfC] activates Q7A_830 [rpfG] by phosphorylation.
* Q7A_828 [rpfF] is linked to Q7A_829 [rpfC] via cis-11-Methyl-2-dodecenoic acid.
* Q7A_1671 [crp] induces expression of Q7A_1705 [zur].

Genes
* Q7A_2286: RNA-binding protein Hfq [K03666]
* Q7A_1675: anthranilate synthase component I [K01657; EC 4.1.3.27]
* Q7A_1674: glutamine amidotransferase [K01658; EC 4.1.3.27]
* Q7A_2656: 3-deoxy-7-phosphoheptulonate synthase [K01626; EC 2.5.1.54]
* Q7A_1957: two-component sensor histidine kinase [K07645; EC 2.7.13.3]
* Q7A_1585: two-component sensor histidine kinase [K07645; EC 2.7.13.3]
* Q7A_1956: DNA-binding response regulator [K07666]
* Q7A_1584: DNA-binding response regulator [K07666]
* Q7A_1770: DNA-binding response regulator [K07667]
* Q7A_828: enoyl-CoA hydratase [K13816]
* Q7A_2190: long-chain fatty acid--CoA ligase [K01897; EC 6.2.1.3]
* Q7A_1984: hypothetical protein [K01897; EC 6.2.1.3]
* Q7A_829: hybrid sensor histidine kinase/response regulator [K10715; EC 2.7.13.3]
* Q7A_830: two-component system response regulator [K13815]
* Q7A_1671: transcriptional regulator Crp [K10914]
* Q7A_1705: transcriptional repressor [K09823]
* ribD (Q7A_2276): bifunctional diaminohydroxyphosphoribosylaminopyrimidine deaminase/5-amino-6-(5-phosphoribosylamino)uracil reductase [K11752; EC 3.5.4.26, 1.1.1.193]
* Q7A_143: hypothetical protein [K18139]
* Q7A_358: RND transporter [K18139]
* Q7A_2204: peptide ABC transporter substrate-binding protein [K02035]
* Q7A_2126: ABC transporter substrate-binding protein [K02035]
* Q7A_2181: ABC transporter permease [K02033]
* Q7A_2125: ABC transporter permease [K02033]
* Q7A_2094: ABC transporter permease [K02034]
* Q7A_2124: ABC transporter permease [K02034]
* Q7A_2123: ABC transporter ATP-binding protein [K02031]
* Q7A_2093: dipeptide ABC transporter ATP-binding protein [K02031]
* Q7A_153: membrane protein insertase YidC [K03217]
* Q7A_1992: protein translocase subunit SecDF [K12257]
* secE (Q7A_2335): preprotein translocase subunit SecE [K03073]
* Q7A_2893: preprotein translocase subunit SecG [K03075]
* Q7A_2302: preprotein translocase subunit SecY [K03076]
* yajC (Q7A_2356): preprotein translocase subunit YajC [K03210]
* Q7A_1026: preprotein translocase subunit SecA [K03070; EC 7.4.2.8]
* Q7A_1268: signal recognition particle-docking protein FtsY [K03110]
* Q7A_331: preprotein translocase subunit SecB [K03071]
* Q7A_1054: signal recognition particle protein [K03106; EC 3.6.5.4]
